Protoporphyrin-IX biosynthesis in Candida tropicalis MYA-3404

Class: Porphyrin-containing compound metabolism. Proteins placed by automatic annotation (unreviewed entries).

Sub-pathway: 5-aminolevulinate from glycine
Step 1 of 1: 5-aminolevulinate synthase (EC 2.3.1.37). Genes: CTRG_00881 (C5M492)
  succinyl-CoA + glycine + H(+) = 5-aminolevulinate + CO2 + CoA [RHEA:12921]

Sub-pathway: coproporphyrinogen-III from 5-aminolevulinate
Step 1 of 4: porphobilinogen synthase (EC 4.2.1.24). Genes: CTRG_01172 (C5M5P2)
  2 5-aminolevulinate = porphobilinogen + 2 H2O + H(+) [RHEA:24064]
Step 4 of 4: uroporphyrinogen decarboxylase (EC 4.1.1.37). Genes: CTRG_02022 (C5M544)
  uroporphyrinogen III + 4 H(+) = coproporphyrinogen III + 4 CO2 [RHEA:19865]
  uroporphyrinogen I + 4 H(+) = coproporphyrinogen I + 4 CO2 [RHEA:31239]

Sub-pathway: protoporphyrin-IX from protoporphyrinogen-IX
Step 1 of 1: protoporphyrinogen oxidase (EC 1.3.3.4). Genes: CTRG_03239 (C5MAZ7)
  protoporphyrinogen IX + 3 O2 = protoporphyrin IX + 3 H2O2 [RHEA:25576]

Not placed at a step:
Other members. Genes: CTRG_02031 (C5M553), CTRG_02033 (C5M555), CTRG_02611 (C5M889)
